# Two-component system - Candidatus Pelagisphaera phototrophica
KEGG pathway ppht02020
Organism: Candidatus Pelagisphaera phototrophica (Prokaryotes > Bacteria > Verrucomicrobiota > Pelagisphaera)
The steps and any description are KEGG's general ones. This genome's genes are matched to them by orthology.
Class: Environmental Information Processing > Signal transduction

Two-component signal transduction systems enable bacteria to sense, respond, and adapt to changes in their environment or in their intracellular state. Each two-component system consists of a sensor protein-histidine kinase (HK) and a response regulator (RR). In the prototypical two-component pathway, the sensor HK phosphorylates its own conserved His residue in response to a signal(s) in the environment. Subsequently, the phosphoryl group of HK is transferred onto a specific Asp residue on the RR. The activated RR can then effect changes in cellular physiology, often by regulating gene expression. Two-component pathways thus often enable cells to sense and respond to stimuli by inducing changes in transcription.

Interactions and regulation (reference wiring, genes placed by orthology):
- Key: -> activation, -| inhibition, => induced expression, =| repressed expression, --- binding, -+- dissociation, ..> indirect effect, -/- lost interaction, ... state change.
- Orthophosphate is linked to GA004_01970 [phoR]/GA004_15650 [phoR] (relation type not given)
- GA004_01970 [phoR]/GA004_15650 [phoR] -> GA004_01965 [phoB]; GA004_15655 [phoB1] (phosphorylation)
- GA004_15655 [phoB1] => family [phoD]/GA004_07115 [phoD]/GA004_13850 [phoD]
- GA004_10460 [regX3] => GA004_06135 [pstS]
- rpoN => GA004_03140 [pilA]

Genes:
- GA004_01970: histidine kinase [K07636; EC 2.7.13.3]
- GA004_15650: HAMP domain-containing protein [K07636; EC 2.7.13.3]
- GA004_01965: response regulator transcription factor [K07657]
- GA004_15655: response regulator transcription factor [K07658]
- GA004_05360: alkaline phosphatase
- family: protein [K01113; EC 3.1.3.1]
- [EC:3.1.3.1]
- GA004_07115: metallophosphoesterase family protein [K01113; EC 3.1.3.1]
- GA004_07685: alkaline phosphatase
- GA004_13850: alkaline phosphatase family protein [K01113; EC 3.1.3.1]
- GA004_10460: response regulator transcription factor [K07776]
- GA004_06135: phosphate ABC transporter substrate-binding protein [K02040]
- GA004_05960: trypsin-like peptidase domain-containing protein [K04771; EC 3.4.21.107]
- GA004_15660: response regulator transcription factor [K07664]
- GA004_11005: TolC family protein [K07796]
- GA004_11010: efflux RND transporter periplasmic adaptor subunit [K07798]
- GA004_11020: efflux RND transporter permease subunit [K07787]
- GA004_05975: flagellin [K02406]
- GA004_05980: flagellin [K02406]
- GA004_16210: flagellin [K02406]
- GA004_16285: FliA/WhiG family RNA polymerase sigma factor [K02405]
- motA (GA004_16280): flagellar motor stator protein MotA [K02556]
- GA004_11490: tripartite tricarboxylate transporter permease [K07793]
- GA004_11480: tripartite tricarboxylate transporter substrate binding protein [K07795]
- GA004_13195: COX15/CtaA family protein [K02259; EC 1.17.99.9]
- dnaA (GA004_00005): chromosomal replication initiator protein DnaA [K02313]
- GA004_17200: NAD-dependent malic enzyme [K00027; EC 1.1.1.38]
- GA004_03580: ATP-binding cassette domain-containing protein [K09697; EC 7.2.2.4]
- GA004_03575: ABC transporter permease [K09696]
- csrA (GA004_16215): carbon storage regulator CsrA [K03563]
- glnD (GA004_15160): [protein-PII] uridylyltransferase [K00990; EC 2.7.7.59]
- GA004_08950: glutamine synthetase beta-grasp domain-containing protein [K01915; EC 6.3.1.2]
- rpoN (GA004_17305): RNA polymerase factor sigma-54 [K03092]
- GA004_03140: prepilin-type N-terminal cleavage/methylation domain-containing protein [K02650]
- GA004_00675: chemotaxis protein CheW [K03408]
- GA004_01190: TRAP transporter substrate-binding protein [K11688]
- dctP (GA004_01280): TRAP transporter substrate-binding protein DctP [K11688]
- GA004_05320: TRAP transporter substrate-binding protein [K11688]
- GA004_08730: TRAP transporter substrate-binding protein [K11688]
- GA004_17075: C4-dicarboxylate TRAP transporter substrate-binding protein [K11688]
- GA004_01195: TRAP transporter small permease subunit [K11689]
- GA004_08735: TRAP transporter small permease [K11689]
- GA004_11115: TRAP transporter small permease [K11689]
- GA004_17080: TRAP transporter small permease [K11689]
- GA004_01200: TRAP transporter large permease subunit [K11690]
- GA004_08740: TRAP transporter large permease [K11690]
- GA004_11120: TRAP transporter large permease [K11690]
- GA004_17085: TRAP transporter large permease [K11690]
- GA004_01275: TRAP transporter large permease subunit [K21393]
- GA004_06370: cbb3-type cytochrome c oxidase subunit I [K00404; EC 7.1.1.9]
- GA004_05230: TolC family protein [K12340]
- GA004_11810: TolC family protein [K12340]
- GA004_01770: polysaccharide biosynthesis/export family protein [K01991]
- GA004_00100: low molecular weight phosphotyrosine protein phosphatase [K25307; EC 3.1.3.48]
- GA004_15760: glycoside hydrolase family 5 protein [K01179; EC 3.2.1.4]
- GA004_14120: FecR domain-containing protein [K07165]
